A KEGG organism pathway
Organism: Amphritea japonica (Prokaryotes > Bacteria > other Gammaproteobacteria > Amphritea)
Derived from the reference map by orthology, which does not show that the pathway is active here.

Reaction sequence 1
1. UDP-glucose => UDP-glucuronate. UDP-glucose + H2O + 2 NAD+ <=> UDP-glucuronate + 2 NADH + 2 H+ (R00286, EC 1.1.1.22). Catalysed by UDPglucose 6-dehydrogenase: AMJAP_0845, AMJAP_0871.
2. UDP-glucuronate <=> UDP-D-galacturonate (R01385, EC 5.1.3.6). Catalysed by UDP-glucuronate 4-epimerase: AMJAP_0846.

Further reactions
- D-Glucuronolactone <=> D-Glucarate. D-Glucuronolactone + NAD+ + 2 H2O <=> D-Glucarate + NADH + H+ (R02957, EC 1.2.1.3). Catalysed by aldehyde dehydrogenase (NAD+): AMJAP_1553.
- 2,5-Dioxopentanoate <=> 2-Oxoglutarate. 2,5-Dioxopentanoate + NADP+ + H2O <=> 2-Oxoglutarate + NADPH + H+ (R00264, EC 1.2.1.3). Catalysed by aldehyde dehydrogenase (NAD+): AMJAP_1553.

The pathway described above: Ascorbate and aldarate metabolism - Amphritea japonica
KEGG pathway ajp00053
Class: Metabolism > Carbohydrate metabolism

Modules complete in this genome
- UDP-GlcA/GalA biosynthesis, UDP-Glc => UDP-GlcA => UDP-GalA (M00999)
